One subsystem of AGORA2 Corynebacterium glucuronolyticum ATCC 51866, a genome-scale metabolic model of Corynebacterium glucuronolyticum ATCC 51866, version 2.01: 10 reactions and 5 genes.

1. N-Acetyl-D-galactosaminyl-(N-acetylneuraminyl)-D-galactosyl-D-glucosylceramide Hydrolase
   N-Acetyl-D-galactosaminyl-1,4-beta-N-acetylneuraminyl-2,3-alpha-D- galactosyl-1,4-beta-D-glucosylceramide + H2O ⇌ N-acetylneuraminate + GA2  (cytosol)
   Genes: HMPREF0293_RS01615 or WP_005394700.1

2. (N-Acetylneuraminyl)-D-galactosyl-D-glucosylceramide hydrolase
   beta-D-Galactosyl-1,4-beta-D-glucosylceramide + N-acetylneuraminate ⇌ alpha-N-acetylneuraminosyl-(2->3)-beta-D-galactosyl-(1->4)-beta-D-glucosylceramide(1-) + H2O  (cytosol)
   Genes: HMPREF0293_RS01615 or WP_005394700.1

3. beta-D-Galactosyl-1,4-beta-D-glucosylceramide galactohydrolase
   beta-D-Galactosyl-1,4-beta-D-glucosylceramide + H2O ⇌ D-Galactose + D-glucosyl-N-acylsphingosine  (cytosol)
   Genes: HMPREF0293_RS06945

4. beta-D-Galactosyl-1,4-beta-D-glucosylceramide galactohydrolase
   beta-D-Galactosyl-1,4-beta-D-glucosylceramide + H2O ⇌ beta D-Galactose + D-glucosyl-N-acylsphingosine  (cytosol)
   Genes: HMPREF0293_RS06945

5. Phosphatidate Phosphatase, EC 3.1.3.4
   ceramide 1-phosphate(2-) + H2O → N-acylsphingosine + phosphate  (cytosol)
   Genes: WP_005393710.1

6. Phosphatidate Phosphatase, EC 3.1.3.4
   H2O + sphingosine 1-phosphate(1-) → phosphate + sphingosine(1+)  (cytosol)
   Genes: WP_005393710.1

7. Sialidase, Cytosol (Neu2)
   N-acetylneuraminosyl-D-galactosyl-N-acetyl-D-galactosaminyl-(N-acetylneuraminosyl)-D-galactosyl-D-glucosylceramide dianion + H2O → N-acetylneuraminate + ganglioside GM1  (cytosol)
   Genes: HMPREF0293_RS01615 or WP_005394700.1

8. 3-Sn-Phosphatidate Phosphohydrolase Sphingolipid Metabolism, EC 3.1.3.4
   H2O + (2S,3R)-2-azaniumyl-3-hydroxyoctadecyl phosphate → phosphate + sphinganine(1+)  (cytosol)
   Genes: WP_005393710.1

9. S-Adenosyl-L-Methionine:Methylethanolamine Phosphate N-Methyltransferase, EC 2.1.1.103
   N-methylethanolaminium phosphate(1-) + S-Adenosyl-L-methionine ⇌ Phosphodimethylethanolamine + S-Adenosyl-L-homocysteine + 2 H+  (cytosol)
   Genes: WP_005395671.1
   KEGG R06868; MetaNetX MNXR105385

10. S-Adenosyl-L-Methionine:Phosphodimethylethanolamine N-Methyltransferase, EC 2.1.1.103
   Phosphodimethylethanolamine + S-Adenosyl-L-methionine ⇌ S-Adenosyl-L-homocysteine + choline phosphate(1-)  (cytosol)
   Genes: WP_005395671.1
   KEGG R06869; MetaNetX MNXR105386

Genes: HMPREF0293_RS01615, WP_005394700.1, HMPREF0293_RS06945, WP_005393710.1, WP_005395671.1

Subsystem: Sphingolipid metabolism